CTP biosynthesis via de novo pathway in Pisolithus microcarpus 441

Class: Pyrimidine metabolism. Proteins placed by automatic annotation (unreviewed entries).

Sub-pathway: CTP from UDP
Step 2 of 2: CTP synthase (glutamine hydrolyzing) (EC 6.3.4.2). Genes: PISMIDRAFT_30442 (A0A0C9YQA9)
  UTP + L-glutamine + ATP + H2O = CTP + L-glutamate + ADP + phosphate + 2 H(+) [RHEA:26426]
